gene20686-v1.0-hybrid targets
Fragaria vesca, PlantRegMap

Method: promoter motif matches that lie in conserved elements or pass the FunTFBS conservation filter

Targets with a functional binding site (FunTFBS) (4):
gene05165-v1.0-hybrid, gene09573-v1.0-hybrid, gene23805-v1.0-hybrid, gene05728-v1.0-hybrid

Targets with a motif in a conserved element (48):
gene12595-v1.0-hybrid, gene23902-v1.0-hybrid, gene20776-v1.0-hybrid, gene04328-v1.0-hybrid, gene19004-v1.0-hybrid, gene11884-v1.0-hybrid, gene13030-v1.0-hybrid, gene16533-v1.0-hybrid, gene14666-v1.0-hybrid, gene21081-v1.0-hybrid, gene09959-v1.0-hybrid, gene09071-v1.0-hybrid, gene01934-v1.0-hybrid, gene04523-v1.0-hybrid, gene13404-v1.0-hybrid, gene27359-v1.0-hybrid, gene01933-v1.0-hybrid, gene33962-v1.0-hybrid, gene16396-v1.0-hybrid, gene12578-v1.0-hybrid, gene08570-v1.0-hybrid, gene11413-v1.0-hybrid, gene28174-v1.0-hybrid, gene08780-v1.0-hybrid, gene27196-v1.0-hybrid,
gene20686-v1.0-hybrid, gene14458-v1.0-hybrid, gene14674-v1.0-hybrid, gene16260-v1.0-hybrid, gene00416-v1.0-hybrid, gene08769-v1.0-hybrid, gene25264-v1.0-hybrid, gene18444-v1.0-hybrid, gene00700-v1.0-hybrid, gene09632-v1.0-hybrid, gene25777-v1.0-hybrid, gene13850-v1.0-hybrid, gene18069-v1.0-hybrid, gene09436-v1.0-hybrid, gene01689-v1.0-hybrid, gene03118-v1.0-hybrid, gene27360-v1.0-hybrid, gene09435-v1.0-hybrid, gene27001-v1.0-hybrid, gene29752-v1.0-hybrid, gene13595-v1.0-hybrid, gene07621-v1.0-hybrid, gene10967-v1.0-hybrid
